Pentose phosphate pathway in Sphingobium boeckii

Class: Carbohydrate degradation. Proteins placed by automatic annotation (unreviewed entries).

Sub-pathway: D-glyceraldehyde 3-phosphate and beta-D-fructose 6-phosphate from D-ribose 5-phosphate and D-xylulose 5-phosphate (non-oxidative stage)
Step 2 of 3: transaldolase (EC 2.2.1.2). Genes: tal (FHS49_001500, A0A7W9AGY8)
  D-sedoheptulose 7-phosphate + D-glyceraldehyde 3-phosphate = D-erythrose 4-phosphate + beta-D-fructose 6-phosphate [RHEA:17053]

Sub-pathway: D-ribulose 5-phosphate from D-glucose 6-phosphate (oxidative stage)
Step 1 of 3: glucose-6-phosphate dehydrogenase (NADP(+)) (EC 1.1.1.49); glucose-6-phosphate dehydrogenase [NAD(P)(+)] (EC 1.1.1.363). Genes: zwf (FHS49_003849, A0A7W9ALC8)
  D-glucose 6-phosphate + NADP(+) = 6-phospho-D-glucono-1,5-lactone + NADPH + H(+) [RHEA:15841]
Step 2 of 3: 6-phosphogluconolactonase (EC 3.1.1.31). Genes: pgl (FHS49_003848, A0A7W9ALD0)
  6-phospho-D-glucono-1,5-lactone + H2O = 6-phospho-D-gluconate + H(+) [RHEA:12556]
